Organism: Actinomadura kijaniata. Proteins placed by automatic annotation (unreviewed entries).

Member: phosphogluconate dehydratase (EC 4.2.1.12). Genes: edd (HNR61_003722, A0A7W3LPX1)
  6-phospho-D-gluconate = 2-dehydro-3-deoxy-6-phospho-D-gluconate + H2O [RHEA:17277]

Pathway: Entner-Doudoroff pathway (carbohydrate metabolism) in Actinomadura kijaniata.
